L-leucine biosynthesis in Cryobacterium mannosilyticum

Class: Amino-acid biosynthesis. Proteins placed by automatic annotation (unreviewed entries).

Sub-pathway: L-leucine from 3-methyl-2-oxobutanoate
Step 1 of 4: 2-isopropylmalate synthase (EC 2.3.3.13). Genes: leuA (E3O32_08800, A0A4R8WCG7)
  3-methyl-2-oxobutanoate + acetyl-CoA + H2O = (2S)-2-isopropylmalate + CoA + H(+) [RHEA:21524]
Step 2 of 4: 3-isopropylmalate dehydratase (EC 4.2.1.33). Genes: leuD (E3O32_00400, A0A4R8WHG7), leuC (E3O32_00405, A0A4R8WJU2)
  (2R,3S)-3-isopropylmalate = (2S)-2-isopropylmalate [RHEA:32287]
Step 3 of 4: 3-isopropylmalate dehydrogenase (EC 1.1.1.85). Genes: leuB (E3O32_00745, A0A4R8WII5)
  (2R,3S)-3-isopropylmalate + NAD(+) = 4-methyl-2-oxopentanoate + CO2 + NADH [RHEA:32271]
Step 4 of 4: branched-chain-amino-acid transaminase (EC 2.6.1.42). Genes: E3O32_00740 (A0A4R8WF53)
  L-leucine + 2-oxoglutarate = 4-methyl-2-oxopentanoate + L-glutamate [RHEA:18321]
  L-valine + 2-oxoglutarate = 3-methyl-2-oxobutanoate + L-glutamate [RHEA:24813]
  L-isoleucine + 2-oxoglutarate = (S)-3-methyl-2-oxopentanoate + L-glutamate [RHEA:24801]
